Pyridoxal 5'-phosphate salvage in Salegentibacter flavus

Class: Cofactor metabolism. Proteins placed by automatic annotation (unreviewed entries).

Sub-pathway: pyridoxal 5'-phosphate from pyridoxine 5'-phosphate
Step 1 of 1: pyridoxal 5'-phosphate synthase (EC 1.4.3.5). Genes: pdxH (SAMN05660413_00901, A0A1I4YP65)
  pyridoxine 5'-phosphate + O2 = pyridoxal 5'-phosphate + H2O2 [RHEA:15149]
  pyridoxamine 5'-phosphate + O2 + H2O = pyridoxal 5'-phosphate + H2O2 + NH4(+) [RHEA:15817]
